Organism: Amborella trichopoda
Source: AmborellaCyc enzyme list, placed on PMN pathways by enzyme name (computationally predicted pathway/genome database)

Reaction steps:
1. a phosphatidylcholine + a 1,2-diacyl-sn-glycerol => a 1,2-diacyl-sn-glycerol + a phosphatidylcholine (EC 2.7.8)
   no enzyme is linked to this step in the database
2. a phosphatidylcholine + CMP + H+ => a 1,2-diacyl-sn-glycerol + CDP-choline (EC 2.7.8.2)
   enzyme: diacylglycerol cholinephosphotransferase, encoded by V1.0_SCAFFOLD00019.94, V1.0_SCAFFOLD00006.249

Genes (2): V1.0_SCAFFOLD00019.94, V1.0_SCAFFOLD00006.249

The pathway described above is: diacylglycerol biosynthesis (PUFA enrichment in oilseed)

Identifier: PWY-6804
Pathway class: Fatty Acid and Lipid Biosynthesis
Linked pathways: a phosphatidylcholine -> phospholipid desaturation; a 1,2-diacyl-sn-glycerol -> diacylglycerol and triacylglycerol biosynthesis
Evidence in the reference record: experimental
References: PMID 19833868

Summary (from the reference record of this pathway):
Triacyglycerols (TAG) from vegetable oils are a major source of essential fatty acids in human diet, namely polyunsaturated fatty acids (PUFA) linoleate (18:2) and linolenate (18:3). In oilseeds, TAG is synthesized via the Kennedy pathway, where the precursor diacylglycerol (DAG) is de novo synthesized from glycerol-3-phosphate. In addition to the Kennedy pathway, there are several other paths supplying DAG for TAG biosynthesis during seed development in plants [PMID 19329563]. Since further desaturation of 18:1 to form 18:2 and 18:3 occurs mainly in phosphatidylcholine (PC, see phospholipid desaturation), together, these alternative paths in converting PC to DAG can provide enrichment of the PUFA content in TAG. 1) reverse reaction of CDP-choline:1,2-diacylglycerol cholinephosphotransferase (CPT, 2.7.8.2) Radio tracer studies using microsomes isolated from developing safflower cotyledons indicated that CPT catalyzes a reversible exchange of diacylglycerol moieties between pools of PC and DAG. The maximum activity of CPT coincides with the maximum rate of accumulation of PC and TAG. It is very plausible that the releasing of PUFA-contained DAG from PC, catalyzed by the reverse activity of CPT, may contribute to the enrichment of PUFA in TAG. 2) phosphatidylcholine:diacylglycerol cholinephosphotransferase A novel enzyme was recently isolated from Arabidopsis [PMID 19833868]. The Arabidopsis phosphatidylcholine:diacylglycerol cholinephosphotransferase, encoded by ROD1, catalyzes the transfer of phosphocholine head group from PC to DAG. The interconversion of PC and DAG catalyzed by ROD1 provides a major route through which 18:1 (in DAG) enters PC for further desaturation, and in turn the PUFAs 18:2 and 18:3 (in PC) re-enter to the DAG pool for TAG biosynthesis. Arabidopsis ROD1 mutants had a 40% reduction of 18:2 and 18:3 in the seed TAG. It was postulated that a phospholipase C (3.1.4.3) activity may also generate DAG for TAG synthesis. However no such activity has been reported in developing seeds [PMID 19329563]. Besides the paths depicted here, an acyl editing mechanism also exists that can further enrich PUFA in oilseed TAG [PMID 19329563].
